Organism: Limimonas halophila. Proteins placed by automatic annotation (unreviewed entries).

Sub-pathway: D-alanine from L-alanine
Step 1 of 1: alanine racemase (EC 5.1.1.1). Genes: SAMN05216241_101581 (A0A1G7ME82)
  L-alanine = D-alanine [RHEA:20249]

Pathway: D-alanine biosynthesis (amino-acid biosynthesis) in Limimonas halophila.
